Organism: Hordeum vulgare
Source: MapMan bin assignment (PLAZA 5.0)

Maltose transporter (1):
Horvu_MOREX_2H01G622100

Glucose transporter (1):
Horvu_MOREX_3H01G049200

MapMan bin: Carbohydrate metabolism > starch metabolism > degradation > sugar translocation
Identifier: 3.2.3.4
Parent bin: Carbohydrate metabolism > starch metabolism > degradation
Child terms with annotated genes: Carbohydrate metabolism > starch metabolism > degradation > sugar translocation > maltose transporter (MEX) (1); Carbohydrate metabolism > starch metabolism > degradation > sugar translocation > glucose transporter (GlcT) (1)
